RNF40
Organism: Homo sapiens

Predicted complexes listed under this subunit:
RNF40, WAC [hu.MAP2]
RNF40, UBE2S [hu.MAP]